Organism: Capsella rubella

Inferred computationally, by protein orthology, from the curated rice pathway; names of forms and residue numbers follow that pathway's proteins.

Steps in order:

Step 1: Conversion of NAcGlu to N-acetylglutamyl phosphate
Equation: NAcGlu + ATP => N-acetylglutamyl-phosphate + ADP
Location: plastid stroma
Catalyst: Carubv10019137m, acetylglutamate kinase activity (EC 2.7.2.8)
Where:
  NAcGlu = N-acetyl-L-glutamic acid
  N-acetylglutamyl-phosphate = N-acetyl-L-gamma-glutamyl phosphate
Next: step 2

Step 2: Conversion of N-acetylglutamyl phosphate to N-acetyl-L-glutamate-5-semialdehyde
Equation: N-acetylglutamyl-phosphate + NADPH => N-acetyl-L-glutamate 5-semialdehyde + NADP+ + Pi
Location: plastid stroma
Catalyst: Carubv10013854m, N-acetyl-gamma-glutamyl-phosphate reductase (NADP+) activity (EC 1.2.1.38)
Where:
  N-acetyl-L-glutamate 5-semialdehyde = 2-acetamido-5-oxopentanoic acid
Next: step 3

Step 3: Conversion of L-Glu to N-acetyl-L-ornithine
Equation: L-Glu + N-acetyl-L-glutamate 5-semialdehyde => N-acetyl-L-ornithine + 2OG
Location: plastid stroma
Catalyst: Carubv10020266m, aspartate-semialdehyde dehydrogenase (NADP+) activity (EC 1.2.1.11)
Where:
  L-Glu = L-glutamate(1-)
  N-acetyl-L-ornithine = N(2)-acetyl-L-ornithine
  2OG = 2-oxoglutarate(2-)
Next: step 4
Leads on, in another pathway, to: Synthesis of L-Ornithine catalyzed by deacetylase

Step 4: Synthesis of L-Ornithine catalyzed by acetyltransferase
Equation: N-acetyl-L-ornithine + L-Glu => L-Orn + NAcGlu
Location: plastid stroma
Catalyst: Carubv10024966m, L-glutamate N-acetyltransferase activity, acting on acetyl-L-ornithine as donor (EC 2.3.1.35)
Where:
  L-Orn = L-ornithinium(1+)
Next: step 5
Leads on, in another pathway, to: ornithine carbamoyltransferase; Conversion of L-Ornithine to L-citrulline; ornithine carbamoyltransferase (L-ornithine to L-citrulline)

Step 5: Ornithine carbamoyltransferase
Equation: L-Orn + CAP => L-Cit + Pi
Location: plastid stroma
Where:
  CAP = carbamoyl phosphate
  L-Cit = L-citrulline zwitterion

Step 6: Conversion of L-citrulline to L-argininosuccinate
Equation: L-Asp + L-Cit + ATP => N-(L-Arginino)succinate + PPi + adenosine 5'-monophosphate
Location: plastid stroma
Catalyst: Carubv10004661m, argininosuccinate synthase activity (EC 6.3.4.5)
Where:
  L-Asp = L-aspartate(1-)
  N-(L-Arginino)succinate = (N(omega)-L-arginino)succinate(1-)
Follows, from another pathway: Conversion of L-Ornithine to L-citrulline
Next: step 7

Step 7: Synthesis of Arginine from L-argininosuccinate
Equation: N-(L-Arginino)succinate => L-Arg + FUMA
Location: plastid stroma
Catalyst: Carubv10000724m, argininosuccinate lyase activity (EC 4.3.2.1)
Where:
  L-Arg = L-argininium(1+)
  FUMA = fumarate(1-)
Leads on, in another pathway, to: arginase; Conversion of arginine to ornithine

Participating genes (6): Carubv10000724m, Carubv10004661m, Carubv10013854m, Carubv10019137m, Carubv10020266m, Carubv10024966m

These steps make up the pathway: Arginine biosynthesis II (acetyl cycle)
Plant Reactome R-CRU-1119622; GO: obsolete L-arginine biosynthetic process via ornithine (GO:0042450)

Parent pathway: Amino acid biosynthesis